Isopentenyl diphosphate biosynthesis via DXP pathway in Pseudomonas eucalypticola

Class: Isoprenoid biosynthesis. Proteins placed by automatic annotation (unreviewed entries).

Sub-pathway: isopentenyl diphosphate from 1-deoxy-D-xylulose 5-phosphate
Step 1 of 6: 1-deoxy-D-xylulose-5-phosphate reductoisomerase (EC 1.1.1.267). Genes: dxr (HWQ56_22110, A0A7D5H9D7)
  2-C-methyl-D-erythritol 4-phosphate + NADP(+) = 1-deoxy-D-xylulose 5-phosphate + NADPH + H(+) [RHEA:13717]
Step 2 of 6: 2-C-methyl-D-erythritol 4-phosphate cytidylyltransferase (EC 2.7.7.60). Genes: ispD (HWQ56_22030, A0A7D5HZC1)
  2-C-methyl-D-erythritol 4-phosphate + CTP + H(+) = 4-CDP-2-C-methyl-D-erythritol + diphosphate [RHEA:13429]
Step 3 of 6: 4-(cytidine 5'-diphospho)-2-C-methyl-D-erythritol kinase (EC 2.7.1.148). Genes: ispE (HWQ56_04520, A0A7D5HLM8)
  4-CDP-2-C-methyl-D-erythritol + ATP = 4-CDP-2-C-methyl-D-erythritol 2-phosphate + ADP + H(+) [RHEA:18437]
Step 4 of 6: 2-C-methyl-D-erythritol 2,4-cyclodiphosphate synthase (EC 4.6.1.12). Genes: ispF (HWQ56_22010, A0A7D5H275)
  4-CDP-2-C-methyl-D-erythritol 2-phosphate = 2-C-methyl-D-erythritol 2,4-cyclic diphosphate + CMP [RHEA:23864]
Step 5 of 6: (E)-4-hydroxy-3-methylbut-2-enyl-diphosphate synthase (flavodoxin) (EC 1.17.7.3). Genes: ispG (HWQ56_05675, A0A7D5D6I0)
  (2E)-4-hydroxy-3-methylbut-2-enyl diphosphate + oxidized [flavodoxin] + H2O + 2 H(+) = 2-C-methyl-D-erythritol 2,4-cyclic diphosphate + reduced [flavodoxin] [RHEA:43604]
Step 6 of 6: 4-hydroxy-3-methylbut-2-enyl diphosphate reductase (EC 1.17.7.4). Genes: ispH (HWQ56_24775, A0A7D5DBL2)
  isopentenyl diphosphate + 2 oxidized [2Fe-2S]-[ferredoxin] + H2O = (2E)-4-hydroxy-3-methylbut-2-enyl diphosphate + 2 reduced [2Fe-2S]-[ferredoxin] + 2 H(+) [RHEA:24488]
  dimethylallyl diphosphate + 2 oxidized [2Fe-2S]-[ferredoxin] + H2O = (2E)-4-hydroxy-3-methylbut-2-enyl diphosphate + 2 reduced [2Fe-2S]-[ferredoxin] + 2 H(+) [RHEA:24825]
